Solute transport > carrier-mediated transport > MFS superfamily > DHA-1 family > phosphate transporter (PHT5)
Tripterygium wilfordii, MapMan bin assignment (PLAZA 5.0)

Identifier: 24.2.2.2.3
Parent bin: Solute transport > carrier-mediated transport > MFS superfamily > DHA-1 family

Genes assigned to this bin (3):
- TWI14G1404
- TWI60G1117
- TWI81G0964
